Propanoate metabolism - Turneriella parva
KEGG pathway tpx00640
Organism: Turneriella parva (Prokaryotes > Bacteria > Spirochaetota > Turneriella)
Genes are placed on KEGG's reference pathway by orthology. The organism may not use every step.
Class: Metabolism > Carbohydrate metabolism

## Reactions
- 2-Methylcitrate => 2-Methyl-trans-aconitate. 2-Methylcitrate <=> 2-Methyl-trans-aconitate + H2O (R11263, EC 4.2.1.117). Catalysed by 2-methylcitrate dehydratase (2-methyl-trans-aconitate forming): Turpa_3103.
- (2S,3R)-3-Hydroxybutane-1,2,3-tricarboxylate <=> Succinate. (2S,3R)-3-Hydroxybutane-1,2,3-tricarboxylate <=> Pyruvate + Succinate (R00409, EC 4.1.3.30). Catalysed by methylisocitrate lyase: Turpa_4065.
- Propanoyl-CoA <=> Propionyladenylate. Propionyladenylate + CoA <=> AMP + Propanoyl-CoA (R00926, EC 6.2.1.1). Catalysed by acetyl-CoA synthetase: Turpa_1897, Turpa_3038.
- Propionyladenylate <=> Propanoate. ATP + Propanoate <=> Diphosphate + Propionyladenylate (R01354, EC 6.2.1.1). Catalysed by acetyl-CoA synthetase: Turpa_1897, Turpa_3038.
- Enzyme N6-(dihydrolipoyl)lysine => Enzyme N6-(lipoyl)lysine. Enzyme N6-(dihydrolipoyl)lysine + NAD+ <=> Enzyme N6-(lipoyl)lysine + NADH + H+ (R07618, EC 1.8.1.4). Catalysed by dihydrolipoyl dehydrogenase: Turpa_1162, Turpa_2440.
- Propanoate <=> Propanoyl phosphate. ATP + Propanoate <=> ADP + Propanoyl phosphate (R01353, EC 2.7.2.1). Catalysed by acetate kinase: Turpa_0644.
- Acetyl-CoA => Malonyl-CoA. ATP + Acetyl-CoA + HCO3- <=> ADP + Orthophosphate + Malonyl-CoA (R00742, EC 6.4.1.2). Catalysed by acetyl-CoA carboxylase, biotin carboxylase subunit: Turpa_1779.
- Succinate <=> Succinyl-CoA. ATP + Succinate + CoA <=> ADP + Orthophosphate + Succinyl-CoA (R00405, EC 6.2.1.5). Catalysed by succinyl-CoA synthetase alpha subunit: Turpa_1402; succinyl-CoA synthetase beta subunit: Turpa_1371.
- Glycerone phosphate => Methylglyoxal. Glycerone phosphate <=> Methylglyoxal + Orthophosphate (R01016, EC 4.2.3.3). Catalysed by methylglyoxal synthase: Turpa_2948.
